Ubiquinone and other terpenoid-quinone biosynthesis in Paenibacillus timonensis
Subsystem of 225915.5 (emmamglass/ProbioticsAndWomensHealth), a genome-scale metabolic model of Paenibacillus timonensis. It holds 19 reactions and 36 genes.
The model file names no subsystems; reactions are grouped by the subsystem or pathway that their identifiers have in BiGG, VMH, KEGG or MetaCyc, so a group may be only a fragment of its pathway.
The model names genes by KEGG entries, such as ljn:T285_00320. These are probably homologs, not this organism's own genes.

- S-Adenosyl-L-methionine + 2-Polyprenyl-6-methoxy-1,4-benzoquinone <-> 2-Polyprenyl-3-methyl-6-methoxy-1,4-benzoquinone + S-Adenosyl-homocysteine + H+ in the cytosol. R08774 (EC 2.1.1.201), encoded by ljn:T285_00320 or daf:Desaf_2499 or ckn:Calkro_0306 or mac:MA_4347 or nou:Natoc_2445 or plw:D5F53_33050 or mba:Mbar_A0008 or plen:EIM92_14220 or rjg:CCGE525_02320.
- 2dmmq7 + S-Adenosyl-L-methionine <-> mql7 + S-Adenosyl-homocysteine + H+ in the cytosol. S-Adenosyl-L-Methione:Demethylmenaquinone Methyltransferase (EC 2.1.1.163), encoded by ljn:T285_00320 or daf:Desaf_2499 or ckn:Calkro_0306 or mac:MA_4347 or nou:Natoc_2445 or plw:D5F53_33050 or mba:Mbar_A0008 or plen:EIM92_14220 or rjg:CCGE525_02320.
- Demethylmenaquinol + S-Adenosyl-L-methionine <-> Menaquinol + S-Adenosyl-homocysteine + H+ in the cytosol. S-adenosyl-L-methione:demethylmenaquinol methyltransferase (EC 2.1.1.163), encoded by ljn:T285_00320 or daf:Desaf_2499 or ckn:Calkro_0306 or mac:MA_4347 or nou:Natoc_2445 or plw:D5F53_33050 or mba:Mbar_A0008 or plen:EIM92_14220 or rjg:CCGE525_02320.
- 2-Octaprenyl-3-methyl-5-hydroxy-6-methoxy-1,4-benzoquinone + S-Adenosyl-L-methionine <-> Ubiquinone-8 + S-Adenosyl-homocysteine + 3 H+ in the cytosol. R05614 (EC 2.1.1.64), encoded by bhan:CGC63_11090 or hyg:AUC43_12870 or opr:Ocepr_0155 or pxl:BS614_11490 or smag:AN936_00170 or euz:DVS28_a0876.
- 2-Octaprenyl-6-hydroxyphenol + S-Adenosyl-L-methionine <-> 2-Octaprenyl-6-methoxyphenol + S-Adenosyl-homocysteine + H+ in the cytosol. S-Adenosyl-L-Methionine:3-(All-Trans-Octaprenyl)Benzene-1,2-Diol 2-O-Methyltransferase (EC 2.1.1.222), encoded by bhan:CGC63_11090 or hyg:AUC43_12870 or opr:Ocepr_0155 or pxl:BS614_11490 or smag:AN936_00170 or euz:DVS28_a0876.
- 3-Polyprenylcatechol + S-Adenosyl-L-methionine <-> 2-Polyprenyl-6-methoxyphenol + S-Adenosyl-homocysteine + H+ in the cytosol. S-Adenosyl-L-Methionine:3-Polyprenylcatechol 1-O-Methyltransferase; (EC 2.1.1.-, 2.1.1.222), encoded by bhan:CGC63_11090 or hyg:AUC43_12870 or opr:Ocepr_0155 or pxl:BS614_11490 or smag:AN936_00170 or euz:DVS28_a0876.
- 2-Polyprenyl-3-methyl-5-hydroxy-6-methoxy-1,4-benzoquinone + S-Adenosyl-L-methionine <-> S-Adenosyl-homocysteine + Q in the cytosol. R08781 (EC 2.1.1.114, 2.1.1.64), encoded by bhan:CGC63_11090 or hyg:AUC43_12870 or opr:Ocepr_0155 or pxl:BS614_11490 or smag:AN936_00170 or euz:DVS28_a0876.
- NADH + H+ + mql7 <-> NAD + Menaquinol in the cytosol. Nadh:Menaquinone Oxidoreductase (EC 1.6.5.2), encoded by ppq:PPSQR21_050650 or bfm:BP422_02255 or dgi:Desgi_2643 or dat:HRM2_16600.
- 2-Octaprenyl-6-methoxy-1,4-benzoquinone + S-Adenosyl-L-methionine -> 2-Octaprenyl-3-methyl-6-methoxy-1,4-benzoquinone + S-Adenosyl-homocysteine + H+ in the cytosol. rxn03397_c (EC 2.1.1.201), encoded by ljn:T285_00320 or daf:Desaf_2499 or ckn:Calkro_0306 or mac:MA_4347 or nou:Natoc_2445 or plw:D5F53_33050 or mba:Mbar_A0008 or plen:EIM92_14220 or rjg:CCGE525_02320.
- 2-Polyprenylphenol + CO2 <-> 4-Hydroxy-3-polyprenylbenzoate + H+ in the cytosol. 4-hydroxy-3-polyprenylbenzoate carboxy-lyase (EC 4.1.1.-), encoded by dto:TOL2_C15970 or pste:PSTEL_18765 or rle:RL4461 or plut:EI981_10330.
- Polyprenyl diphosphate + 4-Hydroxybenzoate <-> PPi + H+ + 4-Hydroxy-3-polyprenylbenzoate in the cytosol. Polyisopentenylpyrolinate:4-hydroxybenzoate nonaprenyltransferase (EC 2.5.1.-, 2.5.1.39), encoded by plut:EI981_03290 or plen:EIM92_14225.
- L-Tyrosine + 2-Oxoglutarate <-> p-hydroxyphenylpyruvate + L-Glutamate in the cytosol. Tyrosine Transaminase (EC 2.6.1.1, 2.6.1.5, 2.6.1.57), encoded by plut:EI981_10395 or tphg:FUT81_09625 or mdv:C5Q96_00430.
- Futalosine + H2O <-> Dehypoxanthine futalosine + HYXN in the cytosol. futalosine ribohydrolase (EC 3.2.2.26), encoded by plen:EIM92_16975.
- Dehypoxanthine futalosine -> Cyclic de-hypoxanthine futalosine + 2 H+ in the cytosol. R08588 (EC 1.21.-.-), encoded by ank:AnaeK_0399 or tts:Ththe16_1102 or cthm:CFE_1273 or plen:EIM92_20120.
- 2-Methyl-6-phytylquinol + S-Adenosyl-L-methionine -> 2,3-Dimethyl-5-phytylquinol + S-Adenosyl-homocysteine + H+ in the cytosol. R07501 (EC 2.1.1.-, 2.1.1.295), encoded by mfo:Metfor_1715.
- 1-4-Dihydroxy-2-naphthoate + Phytyl diphosphate -> Demethylphylloquinone + CO2 + PPi + 2 H+ in the cytosol. rxn04673 (EC 2.5.1.-), encoded by plen:EIM92_05825.
- Demethylphylloquinone + S-Adenosyl-L-methionine -> Vitamin K1 + S-Adenosyl-homocysteine + H+ in the cytosol. rxn04674 (EC 2.1.1.163), encoded by ljn:T285_00320 or daf:Desaf_2499 or ckn:Calkro_0306 or mac:MA_4347 or nou:Natoc_2445 or plw:D5F53_33050 or mba:Mbar_A0008 or plen:EIM92_14220 or rjg:CCGE525_02320.
- 4-Hydroxybenzoyl-CoA + H2O -> CoA + H+ + 4-Hydroxybenzoate in the cytosol. 4-Hydroxybenzoyl-CoA hydrolase (EC 3.1.2.23), encoded by mthd:A3224_03380.
- Farnesylfarnesylgeraniol + 4-Hydroxybenzoate -> 3-Octaprenyl-4-hydroxybenzoate + PPi + H+ in the cytosol. All-Trans-Octaprenyl-Diphosphate:4-Hydroxybenzoate 3-Octaprenyltransferase (EC 2.5.1.-, 2.5.1.39), encoded by plut:EI981_03290 or plen:EIM92_14225.